One subsystem of AGORA2 Prevotella buccae D17, a genome-scale metabolic model of Prevotella buccae D17, version 2.01: 11 reactions and 14 genes.
Reactions are grouped by the subsystem they have in other AGORA2 strains.

reaction | equation | compartment | EC | gene rule | PMID
anthranilate synthase | chorismate + L-glutamine => anthranilate + L-glutamate + proton + Pyruvate | cytoplasm | 4.1.3.27 | 575611.3.1974_2.peg or 575611.3.1975_1.peg or 575611.3.1976_1.peg | -
anthranilate phosphoribosyltransferase | anthranilate + 5-Phospho-alpha-D-ribose 1-diphosphate => Diphosphate + N-(5-Phospho-D-ribosyl)anthranilate | cytoplasm | 2.4.2.18 | 575611.3.1981_5.peg | -
phosphoribosylanthranilate isomerase | N-(5-Phospho-D-ribosyl)anthranilate <=> 1-(2-Carboxyphenylamino)-1-deoxy-D-ribulose 5-phosphate | cytoplasm | 5.3.1.24 | 575611.3.1979_6.peg | -
indole-3-glycerol-phosphate synthase | 1-(2-Carboxyphenylamino)-1-deoxy-D-ribulose 5-phosphate + proton => C-(3-Indolyl)-glycerol 3-phosphate + Carbon dioxide + Water | cytoplasm | 4.1.1.48 | 575611.3.1980_9.peg | -
tryptophan synthase (indoleglycerol phosphate) | C-(3-Indolyl)-glycerol 3-phosphate + L-serine => Glyceraldehyde 3-phosphate + Water + L-tryptophan | cytoplasm | 4.2.1.20 | 575611.3.1977_11.peg or 575611.3.1978_10.peg | -
(1S,2R)-1-C-(indol-3-yl)glycerol 3-phosphate | C-(3-Indolyl)-glycerol 3-phosphate <=> Glyceraldehyde 3-phosphate + Indole | cytoplasm | 4.2.1.20 | HMPREF0649_RS09900 and HMPREF0649_RS09905 | -
tryptophan synthase (indole) | Indole + L-serine => Water + L-tryptophan | cytoplasm | 4.2.1.122, 4.2.1.20 | HMPREF0649_RS09905 and HMPREF0649_RS09900 | -
anthranilate synthase 2 | chorismate + Ammonium => anthranilate + Water + proton + Pyruvate | cytoplasm | 4.1.3.27 | HMPREF0649_RS09890 and unknown gene | -
5-(2-Formylethyl)-4,6-dihydroxypicolinate: NADP+ Oxidoreductase | 5-(beta-Formylethyl)-4,6-dihydroxypicolinate + Water + Nicotinamide adenine dinucleotide phosphate <=> 5-(beta-Carboxyethyl)-4,6-dihydroxypicolinate + 2 proton + Nicotinamide adenine dinucleotide phosphate - reduced | cytoplasm | - | HMPREF0649_RS00490 or WP_004340104.1 | -
5-(2-Formylethyl)-4,6-dihydroxypicolinate: NAD+ Oxidoreductase | 5-(beta-Formylethyl)-4,6-dihydroxypicolinate + Water + Nicotinamide adenine dinucleotide <=> 5-(beta-Carboxyethyl)-4,6-dihydroxypicolinate + 2 proton + Nicotinamide adenine dinucleotide - reduced | cytoplasm | - | WP_004340104.1 or HMPREF0649_RS00490 | -
Picolinic Acid Decarboxylase | cis,cis-2-amino-3-(3-oxoprop-1-enyl)but-2-enedioate + proton => 2-aminomuconate 6-semialdehyde(1-) + Carbon dioxide | cytoplasm | 4.1.1.45 | WP_004343265.1 | -

Subsystem: Tryptophan metabolism